Ubiquinone and other terpenoid-quinone biosynthesis in unclassified Clostridiales 5 (metagenomic species pangenome msp_0356)
Subsystem of Gut microbiome atlas model msp_0356, a genome-scale metabolic model of unclassified Clostridiales 5 (metagenomic species pangenome msp_0356). It holds 16 reactions.
The model file names no subsystems; reactions are grouped by the subsystem or pathway that their identifiers have in BiGG, VMH, KEGG or MetaCyc, so a group may be only a fragment of its pathway.

1. L-Tyrosine:2-oxoglutarate aminotransferase (rxn00527), EC 2.6.1.1, 2.6.1.1, 2.6.1.9, 2.6.1.5, 2.6.1.57, 2.6.1.9
   2-Oxoglutarate + L-Tyrosine <-> L-Glutamate + p-hydroxyphenylpyruvate  (cytosol)

2. 4-Hydroxybenzoyl-CoA hydrolase (rxn00965), EC 3.1.2.23
   H2O + 4-Hydroxybenzoyl-CoA -> CoA + H+ + 4-Hydroxybenzoate  (cytosol)

3. O-Succinylbenzoate:CoA ligase (AMP-forming) (rxn02831), EC 6.2.1.26
   ATP + CoA + H+ + Succinylbenzoate -> PPi + AMP + Succinylbenzoyl-CoA  (cytosol)

4. rxn05024, EC 4.1.3.36
   H+ + Succinylbenzoyl-CoA -> H2O + 1,4-Dihydroxy-2-naphthoyl-CoA  (cytosol)

5. Octaprenyl-hydroxybenzoate decarboxylase (rxn03393), EC 4.1.1.-
   H+ + 3-Octaprenyl-4-hydroxybenzoate -> CO2 + 2-Octaprenylphenol  (cytosol)

6. 2-octaprenyl-6-hydroxyphenol methylase (rxn03395), EC 2.1.1.64
   S-Adenosyl-L-methionine + 2-Octaprenyl-6-hydroxyphenol -> S-Adenosyl-homocysteine + H+ + 2-Octaprenyl-6-methoxyphenol  (cytosol)

7. 3-demethylubiquinone-9 3-o-methyltransferase (rxn11946), EC 2.1.1.64
   S-Adenosyl-L-methionine + 2-Octaprenyl-3-methyl-5-hydroxy-6-methoxy-1,4-benzoquinone <-> S-Adenosyl-homocysteine + Ubiquinone-8  (cytosol)

8. S-adenosyl-L-methionine:3-polyprenylcatechol 1-O-methyltransferase (rxn14029), EC 2.1.1.-
   S-Adenosyl-L-methionine + 3-Polyprenylcatechol <-> S-Adenosyl-homocysteine + 2-Polyprenyl-6-methoxyphenol  (cytosol)

9. rxn03397, EC 2.1.1.-
   S-Adenosyl-L-methionine + 2-Octaprenyl-6-methoxy-1,4-benzoquinone -> S-Adenosyl-homocysteine + H+ + 2-Octaprenyl-3-methyl-6-methoxy-1,4-benzoquinone  (cytosol)

10. rxn04673, EC 2.5.1.-
   1-4-Dihydroxy-2-naphthoate + Phytyl diphosphate -> CO2 + PPi + H+ + Demethylphylloquinone  (cytosol)

11. rxn04674, EC 2.1.1.-
   S-Adenosyl-L-methionine + Demethylphylloquinone -> S-Adenosyl-homocysteine + H+ + Vitamin K1  (cytosol)

12. s-adenosylmethione:2-demethylmenaquinol methyltransferase (rxn06831), EC 2.1.1.-
   S-Adenosyl-L-methionine + H+ + 2dmmq7 -> S-Adenosyl-homocysteine + mql7  (cytosol)

13. rxn07332, EC 2.1.1.-, 2.1.1.295
   S-Adenosyl-L-methionine + 2-Methyl-6-phytylquinol -> S-Adenosyl-homocysteine + H+ + 2,3-Dimethyl-5-phytylquinol  (cytosol)

14. rxn11642, EC 4.1.1.-
   CO2 + 2-Polyprenylphenol <-> H+ + 4-Hydroxy-3-polyprenylbenzoate  (cytosol)

15. 2-succinyl-5-enolpyruvyl-6-hydroxy-3-cyclohexene-1-carboxylate (rxn11702), EC 2.2.1.9
   2-Oxoglutarate + H+ + Isochorismate -> CO2 + 2-Succinyl-5-enolpyruvyl-6-hydroxy-3-cyclohexene-1-carboxylate  (cytosol)

16. 2-succinyl-6-hydroxy-2,4-cyclohexadiene-1-carboxylate synthase (rxn11703), EC 4.2.99.20
   2-Succinyl-5-enolpyruvyl-6-hydroxy-3-cyclohexene-1-carboxylate -> Pyruvate + SHCHC  (cytosol)